Coenzyme metabolism > NAD/NADP biosynthesis > de-novo pathway
Oropetium thomaeum, MapMan bin assignment (PLAZA 5.0)

Identifier: 7.9.1
Parent bin: Coenzyme metabolism > NAD/NADP biosynthesis
Child terms with annotated genes: Coenzyme metabolism > NAD/NADP biosynthesis > de-novo pathway > aspartate oxidase (1); Coenzyme metabolism > NAD/NADP biosynthesis > de-novo pathway > quinolinate synthase (1); Coenzyme metabolism > NAD/NADP biosynthesis > de-novo pathway > quinolinate phosphoribosyl transferase (1)

Coenzyme metabolism > NAD/NADP biosynthesis > de-novo pathway > aspartate oxidase (1):
Ot_Chr1_g14294

Coenzyme metabolism > NAD/NADP biosynthesis > de-novo pathway > quinolinate synthase (1):
Ot_Chr10_g24072

Coenzyme metabolism > NAD/NADP biosynthesis > de-novo pathway > quinolinate phosphoribosyl transferase (1):
Ot_Chr2_g06449
